Pathway: Thiamine metabolism - Mycobacterium noviomagense
KEGG pathway mnv00730
Organism: Mycobacterium noviomagense (Prokaryotes > Bacteria > Actinomycetota > Mycobacterium)
Derived from the reference map by orthology, which does not show that the pathway is active here.
Only part of this genome's gene assignments is listed here.
Class: Metabolism > Metabolism of cofactors and vitamins

Thiamine biosynthesis, prokaryotes, AIR (+ DXP/glycine) => TMP/TPP (module M00895, partly present):
1) Sulfur-carrier protein => Adenylyl-[sulfur-carrier protein]. Reaction R07459.
2) Adenylyl-[sulfur-carrier protein] => Thiocarboxy-[sulfur-carrier protein]. [Enzyme]-S-sulfanylcysteine + Adenylyl-[sulfur-carrier protein] + Reduced acceptor <=> AMP + Thiocarboxy-[sulfur-carrier protein] + [Enzyme]-cysteine + Acceptor (R07461, EC 2.8.1.4). Catalysed by tRNA uracil 4-sulfurtransferase: thiI (MNVI_29580).
3) New starting compound: Glycine => Iminoglycine. Glycine + Oxygen <=> Iminoglycine + Hydrogen peroxide (R07463, EC 1.4.3.19). Catalysed by glycine oxidase: thiO (MNVI_21940).
4) 1-Deoxy-D-xylulose 5-phosphate + Iminoglycine + Thiocarboxy-[sulfur-carrier protein] => 2-[(2R,5Z)-2-Carboxy-4-methylthiazol-5(2H)-ylidene]ethyl phosphate. 1-Deoxy-D-xylulose 5-phosphate + Iminoglycine + Thiocarboxy-[sulfur-carrier protein] <=> 2-[(2R,5Z)-2-Carboxy-4-methylthiazol-5(2H)-ylidene]ethyl phosphate + Sulfur-carrier protein + 2 H2O (R10247, EC 2.8.1.10). Catalysed by thiazole synthase: thiG (MNVI_21960).
5) 2-[(2R,5Z)-2-Carboxy-4-methylthiazol-5(2H)-ylidene]ethyl phosphate => 2-(2-Carboxy-4-methylthiazol-5-yl)ethyl phosphate. Reaction R09977.
6) New starting compound: Aminoimidazole ribotide => 4-Amino-2-methyl-5-(phosphooxymethyl)pyrimidine. Aminoimidazole ribotide + S-Adenosyl-L-methionine <=> 4-Amino-2-methyl-5-(phosphooxymethyl)pyrimidine + 5'-Deoxyadenosine + L-Methionine + Formate + CO (R03472, EC 4.1.99.17). Catalysed by phosphomethylpyrimidine synthase: thiC (MNVI_22150).
7) 4-Amino-2-methyl-5-(phosphooxymethyl)pyrimidine => 4-Amino-5-hydroxymethyl-2-methylpyrimidine diphosphate. Reaction R04509.
8) 4-Amino-5-hydroxymethyl-2-methylpyrimidine diphosphate + 2-(2-Carboxy-4-methylthiazol-5-yl)ethyl phosphate => Thiamin monophosphate. 4-Amino-5-hydroxymethyl-2-methylpyrimidine diphosphate + 2-(2-Carboxy-4-methylthiazol-5-yl)ethyl phosphate <=> Thiamin monophosphate + Diphosphate + CO2 (R10712, EC 2.5.1.3). Catalysed by thiamine-phosphate pyrophosphorylase: thiE (MNVI_21930).
9) Thiamin monophosphate => Thiamin diphosphate. ATP + Thiamin monophosphate <=> ADP + Thiamin diphosphate (R00617, EC 2.7.4.16). Catalysed by thiamine-monophosphate kinase: thiL (MNVI_31530).

Further reactions:
4-Amino-5-hydroxymethyl-2-methylpyrimidine diphosphate + 4-Methyl-5-(2-phosphooxyethyl)thiazole => Thiamin monophosphate. 4-Amino-5-hydroxymethyl-2-methylpyrimidine diphosphate + 4-Methyl-5-(2-phosphooxyethyl)thiazole <=> Diphosphate + Thiamin monophosphate (R03223, EC 2.5.1.3). Catalysed by thiamine-phosphate pyrophosphorylase: thiE.
Thiamin diphosphate => Thiamin triphosphate. Thiamin diphosphate + ADP <=> Thiamin triphosphate + AMP (R11319, EC 2.7.4.3). Catalysed by adenylate kinase: adk (MNVI_25850).
D-Glyceraldehyde 3-phosphate + Pyruvate => 1-Deoxy-D-xylulose 5-phosphate. Pyruvate + D-Glyceraldehyde 3-phosphate <=> 1-Deoxy-D-xylulose 5-phosphate + CO2 (R05636, EC 2.2.1.7). Catalysed by 1-deoxy-D-xylulose-5-phosphate synthase: dxs (MNVI_34520).
[Enzyme]-cysteine + L-Cysteine => [Enzyme]-S-sulfanylcysteine. [Enzyme]-cysteine + L-Cysteine <=> [Enzyme]-S-sulfanylcysteine + L-Alanine (R07460, EC 2.8.1.7). Catalysed by cysteine desulfurase: iscS (MNVI_31000).
